Organism: Sus scrofa

Ligands in cell-cell communication lists:
- NCAM1: listed by ConnectomeDB2025; inferred from the human pair; PMID 16226035
- [this receptor]: listed by ConnectomeDB2025; inferred from the human pair; PMID 12504588
- ROBO2: listed by ConnectomeDB2025; inferred from the human pair; PMID 12504588
- ROBO3: listed by ConnectomeDB2025; inferred from the human pair; PMID 16226035
- SLIT1: listed by ConnectomeDB2025; inferred from the human pair; PMID 10433822, 24560577
- SLIT2: listed by ConnectomeDB2025; inferred from the human pair; PMID 10102268
- SLIT3: listed by ConnectomeDB2025; inferred from the human pair; PMID 19741192, 29504949

Receptor: ROBO1